Ribosome 50S subunit in Candidatus Puniceispirillum marinum IMCC1322

Genome GCF_000024465.1 (Alphaproteobacteria); 33 of 33 orthologous groups present.

- RplA, Ribosomal protein L1 (COG0081): SAR116_RS12195 (WP_013047251.1, 228 aa)
- RplB, Ribosomal protein L2 (COG0090): SAR116_RS12260 (WP_013047263.1, 274 aa)
- RplC, Ribosomal protein L3 (COG0087): SAR116_RS12245 (WP_013047260.1, 275 aa)
- RplD, Ribosomal protein L4 (COG0088): SAR116_RS12250 (WP_041860952.1, 205 aa)
- RplE, Ribosomal protein L5 (COG0094): SAR116_RS12305 (WP_013047272.1, 181 aa)
- RplF, Ribosomal protein L6P/L9E (COG0097): SAR116_RS12320 (WP_013047275.1, 177 aa)
- RplI, Ribosomal protein L9 (COG0359): SAR116_RS03315 (WP_013045516.1, 218 aa)
- RplJ, Ribosomal protein L10 (COG0244): SAR116_RS12200 (WP_041860951.1, 172 aa)
- RplK, Ribosomal protein L11 (COG0080): SAR116_RS12190 (WP_013047250.1, 143 aa)
- RplL, Ribosomal protein L7/L12 (COG0222): SAR116_RS12205 (WP_013047253.1, 126 aa)
- RplM, Ribosomal protein L13 (COG0102): SAR116_RS02545 (WP_013045365.1, 155 aa)
- RplN, Ribosomal protein L14 (COG0093): SAR116_RS12295 (WP_013047270.1, 122 aa)
- RplO, Ribosomal protein L15 (COG0200): SAR116_RS12340 (WP_013047279.1, 157 aa)
- RplP, Ribosomal protein L16/L10AE (COG0197): SAR116_RS12280 (WP_013047267.1, 139 aa)
- RplQ, Ribosomal protein L17 (COG0203): SAR116_RS12370 (WP_013047285.1, 144 aa)
- RplR, Ribosomal protein L18 (COG0256): SAR116_RS12325 (WP_013047276.1, 120 aa)
- RplS, Ribosomal protein L19 (COG0335): SAR116_RS09360 (WP_013046690.1, 126 aa)
- RplT, Ribosomal protein L20 (COG0292): SAR116_RS06265 (WP_013046101.1, 117 aa)
- RplU, Ribosomal protein L21 (COG0261): SAR116_RS09540 (WP_013046726.1, 170 aa)
- RplV, Ribosomal protein L22 (COG0091): SAR116_RS12270 (WP_013047265.1, 125 aa)
- RplW, Ribosomal protein L23 (COG0089): SAR116_RS12255 (WP_013047262.1, 108 aa)
- RplX, Ribosomal protein L24 (COG0198): SAR116_RS12300 (WP_013047271.1, 105 aa)
- RplY, Ribosomal protein L25 (general stress protein Ctc) (COG1825): SAR116_RS11235 (WP_013047063.1, 211 aa)
- RpmA, Ribosomal protein L27 (COG0211): SAR116_RS09535 (WP_013046725.1, 89 aa)
- RpmB, Ribosomal protein L28 (COG0227): SAR116_RS09780 (WP_013046775.1, 95 aa)
- RpmC, Ribosomal protein L29 (COG0255): SAR116_RS12285 (WP_013047268.1, 71 aa)
- RpmD, Ribosomal protein L30/L7E (COG1841): SAR116_RS12335 (WP_013047278.1, 61 aa)
- RpmE, Ribosomal protein L31 (COG0254): SAR116_RS11680 (WP_041860942.1, 73 aa)
- RpmF, Ribosomal protein L32 (COG0333): SAR116_RS00045 (WP_041860671.1, 61 aa)
- RpmG, Ribosomal protein L33 (COG0267): SAR116_RS03190 (WP_013045491.1, 55 aa)
- RpmH, Ribosomal protein L34 (COG0230): SAR116_RS07755 (WP_041860849.1, 44 aa)
- RpmI, Ribosomal protein L35 (COG0291): SAR116_RS06270 (WP_013046102.1, 65 aa)
- RpmJ, Ribosomal protein L36 (COG0257): SAR116_RS13455 (WP_083775255.1, 41 aa)
